Path2Models BMID000000140419: Phenylpropanoid biosynthesis
Organism: Phaeodactylum tricornutum (strain CCAP 1055/1)
1 reaction and 2 genes.
The model assigns no subsystems; reactions are grouped by the KEGG pathway of their KEGG reaction, so a group may be only a fragment of its pathway. Arrows are two-way because the pipeline did not curate directions.

reaction | equation | compartment | EC | gene rule | PMID
MNXR942_i: beta-D-Glucosyl-2-coumarinate glucohydrolase | H2O + cis-beta-D-glucosyl-2-hydroxycinnamate <=> cis-2-coumarate + D-glucopyranose | intracellular | 3.2.1.21 | PHATRDRAFT_26742 or PHATRDRAFT_50351 | -

Genes: PHATRDRAFT_26742, PHATRDRAFT_50351